Tyrosine metabolism - Methylacidimicrobium sp. AP8
KEGG pathway meap00350
Organism: Methylacidimicrobium sp. AP8 (Prokaryotes > Bacteria > Verrucomicrobiota > Methylacidimicrobium)
Derived from the reference map by orthology, which does not show that the pathway is active here.
Class: Metabolism > Amino acid metabolism

## Reactions
L-Tyrosine <=> 3-(4-Hydroxyphenyl)pyruvate. L-Tyrosine + 2-Oxoglutarate <=> 3-(4-Hydroxyphenyl)pyruvate + L-Glutamate (R00734, EC 2.6.1.1, 2.6.1.9). Catalysed by aspartate aminotransferase: aspC (MTHMO_1776); histidinol-phosphate aminotransferase: hisC (MTHMO_1943), hisC (MTHMO_0016).
3,4-Dihydroxyphenylacetaldehyde => 3,4-Dihydroxyphenylacetate. 3,4-Dihydroxyphenylacetaldehyde + NAD+ + H2O <=> 3,4-Dihydroxyphenylacetate + NADH + H+ (R03300, EC 1.2.1.39). Catalysed by phenylacetaldehyde dehydrogenase: dhaS (MTHMO_0462).
4-Hydroxyphenylacetaldehyde <=> 4-Hydroxyphenylacetate. 4-Hydroxyphenylacetaldehyde + NAD+ + H2O <=> 4-Hydroxyphenylacetate + NADH + H+ (R02695, EC 1.2.1.39). Catalysed by phenylacetaldehyde dehydrogenase: dhaS.
Succinate semialdehyde => Succinate. Succinate semialdehyde + NAD+ + H2O <=> Succinate + NADH + H+ (R00713, EC 1.2.1.16). Catalysed by succinate-semialdehyde dehydrogenase / glutarate-semialdehyde dehydrogenase: davD (MTHMO_0498).
Succinate semialdehyde => Succinate. Succinate semialdehyde + NADP+ + H2O <=> Succinate + NADPH + H+ (R00714, EC 1.2.1.16, 1.2.1.79). Catalysed by succinate-semialdehyde dehydrogenase / glutarate-semialdehyde dehydrogenase: davD.
3,4-Dihydroxyphenylethyleneglycol <=> 3,4-Dihydroxymandelaldehyde. 3,4-Dihydroxyphenylethyleneglycol + NAD+ <=> 3,4-Dihydroxymandelaldehyde + NADH + H+ (R04880, EC 1.1.1.1). Catalysed by alcohol dehydrogenase, propanol-preferring: adhA (MTHMO_0360), MTHMO_0361.
